A KEGG organism pathway
Organism: Candidatus Phaeomarinibacter ectocarpi (Prokaryotes > Bacteria > Alphaproteobacteria > Phaeomarinibacter)
Genes are placed on KEGG's reference pathway by orthology. The organism may not use every step.
Only part of this genome's gene assignments is listed here.

[Reaction sequence 1 (genes listed for only part of it)]
(1) L-Leucine <=> 4-Methyl-2-oxopentanoate. L-Leucine + 2-Oxoglutarate <=> 4-Methyl-2-oxopentanoate + L-Glutamate (R01090, EC 2.6.1.42). Catalysed by branched-chain amino acid aminotransferase: BN1012_Phect1077.
(2) 4-Methyl-2-oxopentanoate + Enzyme N6-(lipoyl)lysine => [Dihydrolipoyllysine-residue (2-methylpropanoyl)transferase] S-(3-methylbutanoyl)dihydrolipoyllysine. Reaction R07601 then R07602.
(3) [Dihydrolipoyllysine-residue (2-methylpropanoyl)transferase] S-(3-methylbutanoyl)dihydrolipoyllysine => 3-Methylbutanoyl-CoA + Enzyme N6-(dihydrolipoyl)lysine. Reaction R04097.
(4) Enzyme N6-(dihydrolipoyl)lysine => Enzyme N6-(lipoyl)lysine. Enzyme N6-(dihydrolipoyl)lysine + NAD+ <=> Enzyme N6-(lipoyl)lysine + NADH + H+ (R07618, EC 1.8.1.4). Catalysed by dihydrolipoyl dehydrogenase: BN1012_Phect1253, BN1012_Phect2845.
(5) From the product of step 3: 3-Methylbutanoyl-CoA => 3-Methylcrotonyl-CoA. 3-Methylbutanoyl-CoA + FAD <=> 3-Methylcrotonyl-CoA + FADH2 (R04095, EC 1.3.8.7). Catalysed by acyl-CoA dehydrogenase: BN1012_Phect1152, BN1012_Phect136, BN1012_Phect1509, BN1012_Phect1892, BN1012_Phect1983, BN1012_Phect2176, BN1012_Phect2469, BN1012_Phect2513, BN1012_Phect2904, BN1012_Phect621, BN1012_Phect957.
(6) 3-Methylcrotonyl-CoA => 3-Methylglutaconyl-CoA. ATP + 3-Methylcrotonyl-CoA + HCO3- <=> ADP + Orthophosphate + 3-Methylglutaconyl-CoA (R04138, EC 6.4.1.4). Catalysed by 3-methylcrotonyl-CoA carboxylase alpha subunit: BN1012_Phect3251; 3-methylcrotonyl-CoA carboxylase beta subunit: BN1012_Phect3253.
(7) 3-Methylglutaconyl-CoA <=> (S)-3-Hydroxy-3-methylglutaryl-CoA. (S)-3-Hydroxy-3-methylglutaryl-CoA <=> 3-Methylglutaconyl-CoA + H2O (R02085, EC 4.2.1.18). Catalysed by methylglutaconyl-CoA hydratase: BN1012_Phect3252.
(8) (S)-3-Hydroxy-3-methylglutaryl-CoA => Acetoacetate. Reaction R01360.

[Further reactions]
(S)-2-Methylbutanoyl-CoA => 2-Methylbut-2-enoyl-CoA. (S)-2-Methylbutanoyl-CoA + Acceptor <=> 2-Methylbut-2-enoyl-CoA + Reduced acceptor (R03172, EC 1.3.8.7). Catalysed by acyl-CoA dehydrogenase: BN1012_Phect1152, BN1012_Phect136, BN1012_Phect1509, BN1012_Phect1892, BN1012_Phect1983, BN1012_Phect2176, BN1012_Phect2469, BN1012_Phect2513, BN1012_Phect2904, BN1012_Phect621, BN1012_Phect957.
2-Methylbut-2-enoyl-CoA => (2S,3S)-3-Hydroxy-2-methylbutanoyl-CoA. (2S,3S)-3-Hydroxy-2-methylbutanoyl-CoA <=> 2-Methylbut-2-enoyl-CoA + H2O (R04204, EC 4.2.1.17). Catalysed by enoyl-CoA hydratase: BN1012_Phect1679; 3-hydroxyacyl-CoA dehydrogenase / enoyl-CoA hydratase / 3-hydroxybutyryl-CoA epimerase: BN1012_Phect1961.
(2S,3S)-3-Hydroxy-2-methylbutanoyl-CoA <=> 2-Methylacetoacetyl-CoA. (2S,3S)-3-Hydroxy-2-methylbutanoyl-CoA + NAD+ <=> 2-Methylacetoacetyl-CoA + NADH + H+ (R04203, EC 1.1.1.35). Catalysed by 3-hydroxyacyl-CoA dehydrogenase / enoyl-CoA hydratase / 3-hydroxybutyryl-CoA epimerase: BN1012_Phect1961.
Acetyl-CoA <=> Acetoacetyl-CoA. 2 Acetyl-CoA <=> CoA + Acetoacetyl-CoA (R00238, EC 2.3.1.9). Catalysed by acetyl-CoA C-acetyltransferase: BN1012_Phect1170, BN1012_Phect1960, BN1012_Phect1996, BN1012_Phect2570, BN1012_Phect2740, BN1012_Phect2942.
2-Methylpropanoyl-CoA => 2-Methylprop-2-enoyl-CoA. 2-Methylpropanoyl-CoA + Acceptor <=> 2-Methylprop-2-enoyl-CoA + Reduced acceptor (R02661, EC 1.3.8.7). Catalysed by acyl-CoA dehydrogenase: BN1012_Phect1152, BN1012_Phect136, BN1012_Phect1509, BN1012_Phect1892, BN1012_Phect1983, BN1012_Phect2176, BN1012_Phect2469, BN1012_Phect2513, BN1012_Phect2904, BN1012_Phect621, BN1012_Phect957.
2-Methylprop-2-enoyl-CoA => (S)-3-Hydroxyisobutyryl-CoA. 2-Methylprop-2-enoyl-CoA + H2O <=> (S)-3-Hydroxyisobutyryl-CoA (R04224, EC 4.2.1.17). Catalysed by enoyl-CoA hydratase: BN1012_Phect1679; 3-hydroxyacyl-CoA dehydrogenase / enoyl-CoA hydratase / 3-hydroxybutyryl-CoA epimerase: BN1012_Phect1961.
(S)-3-Hydroxyisobutyrate <=> (S)-Methylmalonate semialdehyde. (S)-3-Hydroxyisobutyrate + NAD+ <=> (S)-Methylmalonate semialdehyde + NADH + H+ (R05066, EC 1.1.1.31). Catalysed by 3-hydroxyisobutyrate dehydrogenase: BN1012_Phect3150, BN1012_Phect3156.
(S)-Methylmalonate semialdehyde => Methylmalonate. (S)-Methylmalonate semialdehyde + NAD+ + H2O <=> Methylmalonate + NADH + H+ (R03869, EC 1.2.1.3). Catalysed by aldehyde dehydrogenase (NAD+): BN1012_Phect2038.
3-Methylcrotonyl-CoA <=> 3-Hydroxyisovaleryl-CoA. 3-Hydroxyisovaleryl-CoA <=> 3-Methylcrotonyl-CoA + H2O (R04137, EC 4.2.1.17). Catalysed by enoyl-CoA hydratase: BN1012_Phect1679; 3-hydroxyacyl-CoA dehydrogenase / enoyl-CoA hydratase / 3-hydroxybutyryl-CoA epimerase: BN1012_Phect1961.
Acetoacetate => Acetoacetyl-CoA. ATP + Acetoacetate + CoA <=> AMP + Diphosphate + Acetoacetyl-CoA (R01357, EC 6.2.1.16). Catalysed by acetoacetyl-CoA synthetase: BN1012_Phect2115.
L-Valine <=> 3-Methyl-2-oxobutanoic acid. L-Valine + 2-Oxoglutarate <=> 3-Methyl-2-oxobutanoic acid + L-Glutamate (R01214, EC 2.6.1.42). Catalysed by branched-chain amino acid aminotransferase: BN1012_Phect1077.
2-Methyl-3-oxopropanoate => Propanoyl-CoA. 2-Methyl-3-oxopropanoate + CoA + NAD+ <=> Propanoyl-CoA + CO2 + NADH + H+ (R00922, EC 1.2.1.27). Catalysed by malonate-semialdehyde dehydrogenase (acetylating) / methylmalonate-semialdehyde dehydrogenase: BN1012_Phect1266.
L-Isoleucine <=> (S)-3-Methyl-2-oxopentanoic acid. L-Isoleucine + 2-Oxoglutarate <=> (S)-3-Methyl-2-oxopentanoic acid + L-Glutamate (R02199, EC 2.6.1.42). Catalysed by branched-chain amino acid aminotransferase: BN1012_Phect1077.
L-3-Aminoisobutanoate <=> (S)-Methylmalonate semialdehyde. L-Alanine + (S)-Methylmalonate semialdehyde <=> Pyruvate + L-3-Aminoisobutanoate (R04187, EC 2.6.1.18). Catalysed by beta-alanine--pyruvate transaminase: BN1012_Phect2154.

Name of this pathway: Valine, leucine and isoleucine degradation - Candidatus Phaeomarinibacter ectocarpi
KEGG pathway pect00280
Class: Metabolism > Amino acid metabolism
